One subsystem of AGORA2 Laribacter hongkongensis HLHK9, a genome-scale metabolic model of Laribacter hongkongensis HLHK9, version 2.01: 17 reactions and 10 genes.
Reactions are grouped by the subsystem they have in other AGORA2 strains.

- Glyceraldehyde 3-phosphate + H+ + Pyruvate -> CO2 + 1-deoxy-D-xylulose 5-phosphate in the cytoplasm. 1-deoxy-D-xylulose 5-phosphate synthase (EC 4.1.3.37), encoded by 557598.3.2127.peg.
- 1-deoxy-D-xylulose 5-phosphate + H+ + NADPH <-> 2-C-methyl-D-erythritol 4-phosphate + NADP+ in the cytoplasm. 1-deoxy-D-xylulose reductoisomerase, reversible (EC 1.1.1.267), encoded by 557598.5.peg.1935.
- 2-C-methyl-D-erythritol 4-phosphate + CTP + H+ -> 4-(cytidine 5-diphospho)-2-C-methyl-D-erythritol + Diphosphate in the cytoplasm. 2-C-methyl-D-erythritol 4-phosphate cytidylyltransferase (EC 2.7.7.60), encoded by 557598.5.peg.850.
- 4-(cytidine 5-diphospho)-2-C-methyl-D-erythritol + ATP -> 2-phospho-4-(cytidine 5-diphospho)-2-C-methyl-D-erythritol + ADP + H+ in the cytoplasm. 4-(cytidine 5-diphospho)-2-C-methyl-D-erythritol kinase (EC 2.7.1.148), encoded by 557598.5.peg.307.
- 2-phospho-4-(cytidine 5-diphospho)-2-C-methyl-D-erythritol -> 2-C-methyl-D-erythritol 2,4-cyclodiphosphate + CMP in the cytoplasm. 2-C-methyl-D-erythritol 2,4-cyclodiphosphate synthase (EC 4.6.1.12), encoded by 557598.5.peg.851.
- 2-C-methyl-D-erythritol 2,4-cyclodiphosphate + NADH -> 1-hydroxy-2-methyl-2-(E)-butenyl 4-diphosphate + H2O + NAD+ in the cytoplasm. 2C-methyl-D-erythritol 2,4 cyclodiphosphate dehydratase (EC 1.17.7.1), encoded by 557598.5.peg.667.
- 1-hydroxy-2-methyl-2-(E)-butenyl 4-diphosphate + H+ + NADH -> Dimethylallyl diphosphate + H2O + NAD+ in the cytoplasm. 1-hydroxy-2-methyl-2-(E)-butenyl 4-diphosphate reductase (dmpp) (EC 1.17.1.2), encoded by 557598.5.peg.600.
- 1-hydroxy-2-methyl-2-(E)-butenyl 4-diphosphate + H+ + NADPH <-> Dimethylallyl diphosphate + H2O + NADP+ in the cytoplasm. 4-hydroxy-3-methylbut-2-enyl diphosphate reductase (NADP), reversible (EC 1.17.1.2), encoded by 557598.5.peg.600.
- 1-hydroxy-2-methyl-2-(E)-butenyl 4-diphosphate + H+ + NADH -> H2O + Isopentenyl diphosphate + NAD+ in the cytoplasm. 1-hydroxy-2-methyl-2-(E)-butenyl 4-diphosphate reductase (ipdp) (EC 1.17.1.2), encoded by 557598.5.peg.600.
- 2-trans,6-trans,10-trans-geranylgeranyl diphosphate(3-) + Isopentenyl diphosphate -> all-trans-Pentaprenyl diphosphate + Diphosphate in the cytoplasm. geranylgeranyltranstransferase (EC 2.5.1.81), encoded by 557598.5.peg.1898.
- Isopentenyl diphosphate + all-trans-Pentaprenyl diphosphate -> all-trans-Hexaprenyl diphosphate + Diphosphate in the cytoplasm. trans-pentaprenyltranstransferase (EC 2.5.1.90), encoded by 557598.5.peg.1898.
- all-trans-Hexaprenyl diphosphate + Isopentenyl diphosphate -> all-trans-Heptaprenyl diphosphate + Diphosphate in the cytoplasm. trans-hexaprenyltranstransferase (EC 2.5.1.30), encoded by 557598.5.peg.1898.
- all-trans-Heptaprenyl diphosphate + Isopentenyl diphosphate -> all-trans-Octaprenyl diphosphate + Diphosphate in the cytoplasm. all-trans-Heptaprenyltransferase (EC 2.5.1.90), no gene assigned.
- 1-hydroxy-2-methyl-2-(E)-butenyl 4-diphosphate + H+ + NADPH -> H2O + Isopentenyl diphosphate + NADP+ in the cytoplasm. isopentenyl-diphosphateNAD(P)+ oxidoreductase (EC 1.17.1.2), encoded by 557598.5.peg.600.
- 2 2-trans,6-trans,10-trans-geranylgeranyl diphosphate(3-) <-> Prephytoene diphosphate + Diphosphate in the cytoplasm. geranylgeranyltransferase (EC 2.5.1.32), encoded by 557598.5.peg.1910 or 557598.5.peg.1911.
- Prephytoene diphosphate <-> Phytoene + Diphosphate in the cytoplasm. geranylgeranyltransferase (EC 2.5.1.32), encoded by 557598.5.peg.1910 or 557598.5.peg.1911.
- Prephytoene diphosphate <-> 15-cis-Phytoene + Diphosphate in the cytoplasm. geranylgeranyltransferase (EC 2.5.1.32), encoded by 557598.5.peg.1910 or 557598.5.peg.1911.

Genes: 557598.5.peg.307, 557598.5.peg.600, 557598.5.peg.1935, 557598.3.2127.peg, 557598.5.peg.1910, 557598.5.peg.1911, 557598.5.peg.1898, 557598.5.peg.667, 557598.5.peg.851, 557598.5.peg.850

Subsystem: Terpenoid backbone biosynthesis